# Mismatch repair - Leuconostoc kimchii
KEGG pathway lki03430
Organism: Leuconostoc kimchii (Prokaryotes > Bacteria > Bacilli > Leuconostoc)
Derived from the reference map by orthology, which does not show that the pathway is active here.
Only part of this genome's gene assignments is listed here.
Class: Genetic Information Processing > Replication and repair

[Genes]
* LKI_02635: NAD-dependent DNA ligase [K01972; EC 6.5.1.2]
* LKI_09845: DNA-directed DNA polymerase III, alpha chain [K02337; EC 2.7.7.7]
* LKI_03075: DNA-directed DNA polymerase III, beta chain [K02338; EC 2.7.7.7]
* LKI_07785: hypothetical protein [K02340; EC 2.7.7.7]
* LKI_06945: DNA polymerase III, delta prime subunit [K02341; EC 2.7.7.7]
* LKI_02530: exonuclease [K02342; EC 2.7.7.7]
* LKI_06920: DNA-directed DNA polymerase III, gamma/tau subunit [K02343; EC 2.7.7.7]
* LKI_00395: hypothetical protein [K03111]
* LKI_04440: single-strand binding protein [K03111]
* LKI_08050: DNA mismatch repair protein [K03555]
* LKI_08055: DNA mismatch repair protein [K03572]
* LKI_02625: exodeoxyribonuclease VII, large subunit [K03601; EC 3.1.11.6]
* xseB (LKI_02620): exodeoxyribonuclease VII small subunit [K03602; EC 3.1.11.6]
* LKI_02640: ATP-dependent DNA helicase PcrA [K03657; EC 5.6.2.4]
* LKI_06400: DNA helicase (putative) [K03657; EC 5.6.2.4]
* LKI_01485: DNA-directed DNA polymerase III, alpha chain PolC-type [K03763; EC 2.7.7.7]
* LKI_05365: DNA mismatch repair protein [K07456]
* LKI_08710: Single-stranded DNA-specific exonuclease, 5'-3' [K07462; EC 3.1.-.-]
